MapMan bin: Amino acid metabolism > degradation > branched-chain amino acid > isoleucine > 3-hydroxypropionate dehydrogenase
Species: Salvia bowleyana
Database: MapMan bin assignment (PLAZA 5.0)
Identifier: 4.2.7.7.1
Parent bin: Amino acid metabolism > degradation > branched-chain amino acid > isoleucine

Genes assigned to this bin (1):
- SalBow8G1627
